Nitrogen metabolism in Lewinella persica DSM 23188
Subsystem of EMBL GEMs Lewinella persica DSM 23188, a genome-scale metabolic model of Lewinella persica DSM 23188. It holds 8 reactions and 5 genes.
The model file names no subsystems; reactions are grouped by the subsystem or pathway that their identifiers have in BiGG, VMH, KEGG or MetaCyc, so a group may be only a fragment of its pathway.

- Agmatine + H2O => H+ + Ammonium + N-Carbamoylputrescine in the cytosol. Agmatine deaminase (EC 3.5.3.12), encoded by WP_020569298.1.
- 2 H+ + 2 H2O + N-Carbamoylputrescine => Bicarbonate + Ammonium + Putrescine in the cytosol. N-carbamoylputrescine amidohydrolase, encoded by WP_020569970.1.
- Allantoin + H2O => Allantoate + H+ in the cytosol. Allantoinase (EC 3.5.2.5), encoded by WP_020569016.1.
- CO2 + 5,10-Methylenetetrahydrofolate + NADH + Ammonium => Glycine + NAD+ + 5,6,7,8-Tetrahydrofolate in the cytosol. GLYCL 2 (EC 2.1.2.10), encoded by WP_020568270.1.
- CO2 + H2O <=> Carbonic acid in the cytosol. Carboxylic acid dissociation, encoded by WP_044102042.1.
- Ubiquinol-8 [cytosol] + Nitrate [periplasm] => Ubiquinone-8 [cytosol] + H2O [periplasm] + Nitrite [periplasm]. Nitrate reductase (Ubiquinol-8), no gene assigned.
- 3 Ubiquinol-8 [cytosol] + 2 H+ [periplasm] + Nitrite [periplasm] => 3 Ubiquinone-8 [cytosol] + 2 H2O [periplasm] + Ammonium [periplasm]. Nitrite Reductase (Ubiquinole-8, periplasm), no gene assigned.
- 2 H+ + H2O + (-)-Ureidoglycolate => CO2 + Glyoxylate + 2 Ammonium in the cytosol. Ureidoglycolate hydrolase (EC 3.5.3.19), no gene assigned.